Organism: Bythopirellula polymerisocia. Proteins placed by automatic annotation (unreviewed entries).

Sub-pathway: GMP from XMP (L-Gln route)
Step 1 of 1: GMP synthase (glutamine-hydrolyzing) (EC 6.3.5.2). Genes: guaA (Pla144_39120, A0A5C6CJI1)
  XMP + L-glutamine + ATP + H2O = GMP + L-glutamate + AMP + diphosphate + 2 H(+) [RHEA:11680]

Pathway: GMP biosynthesis (purine metabolism) in Bythopirellula polymerisocia.
